Biotin biosynthesis in Caldisericum exile AZM16c01

Class: Cofactor biosynthesis. Proteins placed by automatic annotation (unreviewed entries).

Member: 8-amino-7-oxononanoate synthase (EC 2.3.1.47). Genes: kbl (CSE_04800, A0A7U6GDX3)
  6-carboxyhexanoyl-[ACP] + L-alanine + H(+) = (8S)-8-amino-7-oxononanoate + holo-[ACP] + CO2 [RHEA:42288]
